Amino acid metabolism > amino acid degradation > branched-chain amino acids > isoleucine
Marchantia polymorpha, MapMan bin assignment (MapMan store resource 538)

Identifier: 4.6.7.7
Parent bin: Amino acid metabolism > amino acid degradation > branched-chain amino acids
Child terms with annotated genes: Amino acid metabolism > amino acid degradation > branched-chain amino acids > isoleucine > 3-hydroxypropionate dehydrogenase (1)

Amino acid metabolism > amino acid degradation > branched-chain amino acids > isoleucine > 3-hydroxypropionate dehydrogenase (1):
- mapoly0028s0140
